Organism: Saccharomonospora viridis DSM 43017. Proteins placed by automatic annotation (unreviewed entries).

Sub-pathway: carbamoyl phosphate from L-arginine
Step 1 of 2: arginine deiminase (EC 3.5.3.6). Genes: arcA (Svir_00980, C7MS73)
  L-arginine + H2O = L-citrulline + NH4(+) [RHEA:19597]
Step 2 of 2: ornithine carbamoyltransferase (EC 2.1.3.3). Genes: arcB (Svir_25590, C7N014)
  carbamoyl phosphate + L-ornithine = L-citrulline + phosphate + H(+) [RHEA:19513]

Pathway: L-arginine degradation via ADI pathway (amino-acid degradation) in Saccharomonospora viridis DSM 43017.
